Organism: Alteribacillus persepolensis. Proteins placed by automatic annotation (unreviewed entries).

Other members. Genes: lspA (SAMN05192534_101138, A0A1G7YGR9)

Pathway: lipoprotein biosynthesis (signal peptide cleavage) (protein modification) in Alteribacillus persepolensis.
